Pyridoxal 5'-phosphate salvage in Streptomyces griseoruber

Class: Cofactor metabolism. Proteins placed by automatic annotation (unreviewed entries).

Sub-pathway: pyridoxal 5'-phosphate from pyridoxine 5'-phosphate
Step 1 of 1: pyridoxal 5'-phosphate synthase (EC 1.4.3.5). Genes: pdxH (AQJ64_26930, A0A101STS4)
  pyridoxine 5'-phosphate + O2 = pyridoxal 5'-phosphate + H2O2 [RHEA:15149]
  pyridoxamine 5'-phosphate + O2 + H2O = pyridoxal 5'-phosphate + H2O2 + NH4(+) [RHEA:15817]
